Organism: Catagonus wagneri. Proteins placed by automatic annotation (unreviewed entries).

Sub-pathway: S-methyl-5-thio-alpha-D-ribose 1-phosphate from S-methyl-5'-thioadenosine (phosphorylase route)
Step 1 of 1: S-methyl-5'-thioadenosine phosphorylase (EC 2.4.2.28). Genes: MTAP (A0A8C3WTD7)
  S-methyl-5'-thioadenosine + phosphate = 5-(methylsulfanyl)-alpha-D-ribose 1-phosphate + adenine [RHEA:11852]

Sub-pathway: L-methionine from S-methyl-5-thio-alpha-D-ribose 1-phosphate
Step 1 of 6: S-methyl-5-thioribose-1-phosphate isomerase (EC 5.3.1.23). Genes: MRI1 (A0A8C3W0L9)
  5-(methylsulfanyl)-alpha-D-ribose 1-phosphate = 5-(methylsulfanyl)-D-ribulose 1-phosphate [RHEA:19989]
Step 2 of 6: methylthioribulose 1-phosphate dehydratase (EC 4.2.1.109). Genes: APIP (A0A8C3YW05)
  5-(methylsulfanyl)-D-ribulose 1-phosphate = 5-methylsulfanyl-2,3-dioxopentyl phosphate + H2O [RHEA:15549]
Step 3 of 6: acireductone synthase (EC 3.1.3.77). Genes: ENOPH1 (A0A8C3YJX8)
  5-methylsulfanyl-2,3-dioxopentyl phosphate + H2O = 1,2-dihydroxy-5-(methylsulfanyl)pent-1-en-3-one + phosphate [RHEA:21700]
Step 5 of 6: acireductone dioxygenase (Ni(2+)-requiring) (EC 1.13.11.53); acireductone dioxygenase (Fe(2+)-requiring) (EC 1.13.11.54). Genes: ADI1 (A0A8C3WBG4)
  1,2-dihydroxy-5-(methylsulfanyl)pent-1-en-3-one + O2 = 3-(methylsulfanyl)propanoate + CO + formate + 2 H(+) [RHEA:14161]
  1,2-dihydroxy-5-(methylsulfanyl)pent-1-en-3-one + O2 = 4-methylsulfanyl-2-oxobutanoate + formate + 2 H(+) [RHEA:24504]

Pathway: L-methionine biosynthesis via salvage pathway (amino-acid biosynthesis) in Catagonus wagneri.
